Organism: Mus musculus (translated from human by orthology)
Modification: phosphorylation
Evidence: text mining, prediction, high-throughput screens or automatic expansion of pathway diagrams; not curated as such by hand; the effect may be indirect

Proteins and sites reported downstream:
Ctnnb1: Ser675 [REACH; PMID 25088803]
Gsk3b: Ser9 [REACH]
Hsf1: Ser230 [REACH]
[this protein]: Thr1479 [REACH; PMID 30038030]; Ser1490 [REACH; PMID 27855654, 30038030]
Rptor: Ser792 [REACH; PMID 23302227]

Upstream protein: Lrp6